glyoxylate cycle in Ectocarpus crouaniorum
Subsystem of 16bestgem Ectocarpus crouaniorum 2c MALE, a genome-scale metabolic model of Ectocarpus crouaniorum. It holds 4 reactions and 11 genes.

- D-threo-isocitrate ⇌ glyoxylate + succinate in the cytosol. ICL, encoded by (E_crouaniorum_2c_M_contig1_389_1) or (E_crouaniorum_2c_M_contig1_795_1) or (E_crouaniorum_2c_M_contig42_12664_1).
- acetyl-CoA + H2O + glyoxylate → (S)-malate + CoA + H+ in the cytosol. L-Malate glyoxylate-lyase (CoA-acetylating), encoded by E_crouaniorum_2c_M_contig1_389_1.
- (S)-malate + NAD+ ⇌ oxaloacetate + NADH + H+ in the cytosol. (S)-malate:NAD+ oxidoreductase, encoded by (E_crouaniorum_2c_M_contig4_12049_1) or (E_crouaniorum_2c_M_contig31_9759_1 and E_crouaniorum_2c_M_contig11_1734_1) or (E_crouaniorum_2c_M_contig10_1329_1) or (E_crouaniorum_2c_M_contig4_11618_1) or (E_crouaniorum_2c_M_contig31_9759_1) or (E_crouaniorum_2c_M_contig11_1734_1) or (E_crouaniorum_2c_M_contig22_6544_1).
- acetyl-CoA + H2O + oxaloacetate → citrate + CoA + H+ in the cytosol. Citrate oxaloacetate-lyase ((pro-3S)-CH2COO- -> acetyl-CoA), encoded by (E_crouaniorum_2c_M_contig28_8356_1) or (E_crouaniorum_2c_M_contig23_7004_1).